Citric acid cycle in Blautia hydrogenotrophica ERR1022315
Subsystem of AGORA2 Blautia hydrogenotrophica ERR1022315, a genome-scale metabolic model of Blautia hydrogenotrophica ERR1022315, version 2.01. It holds 12 reactions and 33 genes.

1. Oxaloacetate synthase, reversible (OAASr), EC 2.3.3.1, 2.3.3.3, 4.1.3.7
   Citrate + CoA + H+ <-> Acetyl-CoA + H2O + Oxaloacetate  (cytosol)
   Genes: ERR1022315.contigs.RAST.CDS.2616 or ERR1022315.contigs.RAST.CDS.3324

2. Malate Dehydrogenase (MDH), EC 1.1.1.299, 1.1.1.37
   L-malate + NAD+ <-> H+ + NADH + Oxaloacetate  (cytosol)

3. phosphoenolpyruvate carboxykinase (PPCKr), EC 4.1.1.49
   ATP + Oxaloacetate <-> ADP + CO2 + Phosphoenolpyruvate  (cytosol)
   Genes: ERR1022315.contigs.RAST.CDS.726

4. succinate dehyrdogenase (SUCD4), EC 1.3.99.1
   FADH2 + Ubiquinone-8 <-> FAD + Ubiquinol-8  (cytosol)
   Genes: ERR1022315.contigs.RAST.CDS.1714 and unknown gene

5. fumarate reductase (FRD2), EC 1.3.99.1
   Fumarate + Menaquinol 8 -> Menaquinone 8 + Succinate  (cytosol)
   Genes: ERR1022315.contigs.RAST.CDS.1714 or (unknown gene and ERR1022315.contigs.RAST.CDS.1714)

6. succinate dehydrogenase (SUCD1), EC 1.3.5.2
   FAD + Succinate <-> FADH2 + Fumarate  (cytosol)
   Genes: ERR1022315.contigs.RAST.CDS.1714 and unknown genes

7. fumarate reductase (FRD3), EC 1.3.99.1
   2-Demethylmenaquinol 8 + Fumarate -> 2-Demethylmenaquinone 8 + Succinate  (cytosol)
   Genes: ERR1022315.contigs.RAST.CDS.1714 or (ERR1022315.contigs.RAST.CDS.1714 and unknown gene)

8. succinate dehydrogenase (irreversible) (SUCDi), EC 1.3.5.2
   Ubiquinone-8 + Succinate -> Fumarate + Ubiquinol-8  (cytosol)
   Genes: ERR1022315.contigs.RAST.CDS.1714 or (unknown gene and ERR1022315.contigs.RAST.CDS.1714)

9. fumarate reductase (FRD7), EC 1.3.99.1
   Fumarate + Ubiquinol-8 -> Ubiquinone-8 + Succinate  (cytosol)

10. succinyl-CoA synthetase (ADP-forming) (SUCOAS), EC 6.2.1.5
   ATP + CoA + Succinate <-> ADP + phosphate + Succinyl-CoA  (cytosol)
   Genes: ERR1022315.contigs.RAST.CDS.3016 and ERR1022315.contigs.RAST.CDS.3015

11. 2-oxoglutarate synthase (rev) (OOR2r), EC 1.2.7.3
   CO2 + Reduced ferredoxin + Succinyl-CoA <-> 2-Oxoglutarate + CoA + Oxidized ferredoxin + H+  (cytosol)
   Genes: (ERR1022315.contigs.RAST.CDS.1570 or ERR1022315.contigs.RAST.CDS.1535 or ERR1022315.contigs.RAST.CDS.2729 or ERR1022315.contigs.RAST.CDS.1210 or ERR1022315.contigs.RAST.CDS.1947 or ERR1022315.contigs.RAST.CDS.3012 or ERR1022315.contigs.RAST.CDS.2446) or (ERR1022315.contigs.RAST.CDS.1208 or ERR1022315.contigs.RAST.CDS.3014 or ERR1022315.contigs.RAST.CDS.1572 or ERR1022315.contigs.RAST.CDS.2444 or ERR1022315.contigs.RAST.CDS.2731 or ERR1022315.contigs.RAST.CDS.1949 or ERR1022315.contigs.RAST.CDS.1537) or (ERR1022315.contigs.RAST.CDS.2730 or ERR1022315.contigs.RAST.CDS.1948 or ERR1022315.contigs.RAST.CDS.1945 or ERR1022315.contigs.RAST.CDS.1536 or ERR1022315.contigs.RAST.CDS.1571 or ERR1022315.contigs.RAST.CDS.2445 or ERR1022315.contigs.RAST.CDS.1209 or ERR1022315.contigs.RAST.CDS.3013) or (ERR1022315.contigs.RAST.CDS.1569 or ERR1022315.contigs.RAST.CDS.3017 or ERR1022315.contigs.RAST.CDS.2447)

12. Fumarase (FUM), EC 4.2.1.2
   Fumarate + H2O <-> L-malate  (cytosol)
   Genes: ERR1022315.contigs.RAST.CDS.2329 or ERR1022315.contigs.RAST.CDS.2328

Genes: ERR1022315.contigs.RAST.CDS.1714, ERR1022315.contigs.RAST.CDS.2329, ERR1022315.contigs.RAST.CDS.2328, ERR1022315.contigs.RAST.CDS.2616, ERR1022315.contigs.RAST.CDS.3324, ERR1022315.contigs.RAST.CDS.1570, ERR1022315.contigs.RAST.CDS.1535, ERR1022315.contigs.RAST.CDS.2729, ERR1022315.contigs.RAST.CDS.1210, ERR1022315.contigs.RAST.CDS.1947, ERR1022315.contigs.RAST.CDS.3012, ERR1022315.contigs.RAST.CDS.2446, ERR1022315.contigs.RAST.CDS.1208, ERR1022315.contigs.RAST.CDS.3014, ERR1022315.contigs.RAST.CDS.1572, ERR1022315.contigs.RAST.CDS.2444, ERR1022315.contigs.RAST.CDS.2731, ERR1022315.contigs.RAST.CDS.1949, ERR1022315.contigs.RAST.CDS.1537, ERR1022315.contigs.RAST.CDS.2730, ERR1022315.contigs.RAST.CDS.1948, ERR1022315.contigs.RAST.CDS.1945, ERR1022315.contigs.RAST.CDS.1536, ERR1022315.contigs.RAST.CDS.1571, ERR1022315.contigs.RAST.CDS.2445, ERR1022315.contigs.RAST.CDS.1209, ERR1022315.contigs.RAST.CDS.3013, ERR1022315.contigs.RAST.CDS.1569, ERR1022315.contigs.RAST.CDS.3017, ERR1022315.contigs.RAST.CDS.2447, ERR1022315.contigs.RAST.CDS.726, ERR1022315.contigs.RAST.CDS.3016, ERR1022315.contigs.RAST.CDS.3015